Menaquinone biosynthesis in Roseicitreum antarcticum

Class: Quinol/quinone metabolism. Proteins placed by automatic annotation (unreviewed entries).

Sub-pathway: menaquinol from 1,4-dihydroxy-2-naphthoate
Step 2 of 2: demethylmenaquinone methyltransferase (EC 2.1.1.163); 2-methoxy-6-polyprenyl-1,4-benzoquinol methylase (EC 2.1.1.201). Genes: ubiE (SAMN04488238_104123, A0A1H2XAG2)
  a 2-demethylmenaquinol + S-adenosyl-L-methionine = a menaquinol + S-adenosyl-L-homocysteine + H(+) [RHEA:42640]
  a 2-methoxy-6-(all-trans-polyprenyl)benzene-1,4-diol + S-adenosyl-L-methionine = a 5-methoxy-2-methyl-3-(all-trans-polyprenyl)benzene-1,4-diol + S-adenosyl-L-homocysteine + H(+) [RHEA:28286]
